Carbohydrate-active enzymes of one genome, by CAZy family (locus or protein name [GenBank protein]).
Glycoside Hydrolases (GH) in 1 proteins; GlycosylTransferases (GT) in 5 proteins; Carbohydrate Esterases (CE) in 1 proteins

GH25 (1): ACJZL3_01830 [XPQ44850.1]
GT2 (1): ACJZL3_02960 [XPQ45043.1]
GT4 (1): ACJZL3_02615 [XPQ44988.1]
GT28 (1): ACJZL3_02360 (MurG) [XPQ44944.1]
GT119 (2): ACJZL3_04215 [XPQ43967.1]; ACJZL3_06055 (RodA) [XPQ44289.1]
CE4 (1): ACJZL3_01300 [XPQ44758.1]

Name of this entry: Wolbachia endosymbiont of Rhagoletis cingulata wCin2-SW.